# Multi-process regulation > UPR (Unfolded Protein Response) signalling > IRE1-bZIP60 pathway

Organism: Davidia involucrata
Source: MapMan bin assignment (PLAZA 5.0)

Multi-process regulation > UPR (Unfolded Protein Response) signalling > IRE1-bZIP60 pathway > bifunctional protein kinase and ribonuclease (IRE1) (2):
Dinv28312, Dinv40200

Multi-process regulation > UPR (Unfolded Protein Response) signalling > IRE1-bZIP60 pathway > transcription factor (bZIP60) (1):
Dinv05508

Multi-process regulation > UPR (Unfolded Protein Response) signalling > IRE1-bZIP60 pathway > regulatory mediator (SVB) (11):
Dinv16761 Dinv25261 Dinv03823 Dinv30742 Dinv14867 Dinv33985 Dinv18354 Dinv24477 Dinv30909 Dinv12928 Dinv32218

Identifier: 27.11.1
Parent bin: Multi-process regulation > UPR (Unfolded Protein Response) signalling
Child terms with annotated genes: Multi-process regulation > UPR (Unfolded Protein Response) signalling > IRE1-bZIP60 pathway > bifunctional protein kinase and ribonuclease (IRE1) (2); Multi-process regulation > UPR (Unfolded Protein Response) signalling > IRE1-bZIP60 pathway > transcription factor (bZIP60) (1); Multi-process regulation > UPR (Unfolded Protein Response) signalling > IRE1-bZIP60 pathway > regulatory mediator (SVB) (11)
